RNA polymerase - Trypanosoma cruzi
KEGG pathway tcr03020
Organism: Trypanosoma cruzi (Eukaryotes > Protists > Euglenozoa > Kinetoplasts)
Derived from the reference map by orthology, which does not show that the pathway is active here.
Class: Genetic Information Processing > Transcription

Genes:
- 509951.49: DNA-directed RNA polymerase II subunit 2 [K03010; EC 2.7.7.6]
- 509011.20: RNA polymerase IIA largest subunit [K03006; EC 2.7.7.6]
- 508409.30: DNA-directed RNA polymerase II subunit 3 [K03011]
- 507467.94: hypothetical protein [K03008]
- 508355.104: hypothetical protein [K03008]
- 506871.80: RNA polymerase-like protein [K03015]
- 507509.30: RNA polymerase-like protein [K03015]
- 506779.60: DNA-direcetd RNA polymerase II, subunit 9 [K03017]
- 511153.130: DNA-direcetd RNA polymerase II, subunit 9 [K03017]
- 505997.210: DNA-directed RNA polymerase III subunit [K03021; EC 2.7.7.6]
- 509487.4: DNA-directed RNA polymerase III [K03021; EC 2.7.7.6]
- 511417.40: DNA-directed RNA polymerase III subunit [K03021; EC 2.7.7.6]
- 504105.30: DNA-directed RNA polymerase III largest subunit [K03018; EC 2.7.7.6]
- 504119.4: DNA-directed RNA polymerase III largest subunit [K03018; EC 2.7.7.6]
- 508601.30: DNA-directed RNA polymerase I/III subunit [K03020]
- 511801.44: DNA-dependent RNA polymerases [K03020]
- 506503.110: DNA-directed RNA polymerase, alpha subunit [K03027]
- 510029.40: RNA polymerase III C11 subunit [K03019]
- 506925.40: RNA polymerase I second largest subunit [K03002; EC 2.7.7.6]
- 508839.89: DNA-directed RNA polymerase I largest subunit [K02999; EC 2.7.7.6]
- 511381.40: DNA-directed RNA polymerase I largest subunit [K02999; EC 2.7.7.6]
- 503823.84: DNA-directed RNA polymerase [K03000]
- 510283.114: DNA-directed RNA polymerase [K03000]
- 506357.90: DNA-directed RNA polymerases II [K03013]
- 511277.20: DNA-directed RNA polymerases II [K03013]
- 506199.5: DNA-directed RNA polymerase subunit [K03014]
- 507159.44: DNA-directed RNA polymerase subunit [K03014]
- 507159.65: DNA-directed RNA polymerase subunit [K03014]
- 507159.90: DNA-directed RNA polymerase subunit [K03014]
- 507485.15: DNA-directed RNA polymerase subunit [K03014]
- 507485.34: DNA-directed RNA polymerase subunit [K03014]
- 507673.65: DNA-directed RNA polymerase subunit [K03014]
- 506933.80: RNA polymerase B subunit RPB8 [K03016]
- 503821.10: DNA-directed RNA polymerase subunit [K03007]
- 509453.40: DNA-directed RNA polymerase subunit [K03007]
- 509683.24: DNA-directed RNA polymerase ii 8.2 Kd polypeptide [K03007]
- 511881.14: DNA-directed RNA polymerase subunit [K03007]
